Organism: Zea mays CML322
Source: MaizeGDB_E2P2_CML322 E2P2 pathway table (computationally predicted pathway/genome database)

Reaction steps:
1. β-D-fructofuranose 6-phosphate <=> α-D-glucose 6-phosphate (EC 5.3.1.9)
   enzyme: glucose-6-phosphate isomerase, encoded by Zm00025ab061000, Zm00025ab104270, Zm00025ab176640, Zm00025ab209600, Zm00025ab327550, Zm00025ab386840
2. D-glucopyranose 6-phosphate <=> α-D-glucopyranose 1-phosphate (EC 5.4.2.2)
   enzyme: phosphoglucomutase (alpha-D-glucose-1,6-bisphosphate-dependent), encoded by Zm00025ab056560, Zm00025ab165660, Zm00025ab224410, Zm00025ab286010, Zm00025ab317410, Zm00025ab320220
3. H+ + α-D-glucopyranose 1-phosphate + ATP => ADP-α-D-glucose + diphosphate (EC 2.7.7.27)
   enzyme: glucose-1-phosphate adenylyltransferase, encoded by Zm00025ab044740, Zm00025ab057840, Zm00025ab076890, Zm00025ab100720, Zm00025ab124930, Zm00025ab164870, Zm00025ab182990, Zm00025ab193350, Zm00025ab284710, Zm00025ab308110, Zm00025ab314970, Zm00025ab346820, Zm00025ab361570
4. ADP-α-D-glucose + a (1→4)-α-D-glucan => ADP + a (1→4)-α-D-glucan (EC 2.4.1.21)
   enzyme: starch synthase, encoded by Zm00025ab071760, Zm00025ab113210, Zm00025ab162010, Zm00025ab199270, Zm00025ab202140, Zm00025ab231290, Zm00025ab252310, Zm00025ab265100, Zm00025ab269040, Zm00025ab290740, Zm00025ab367440, Zm00025ab390090, Zm00025ab429670, Zm00025ab448500
5. a (1→4)-α-D-glucan => a (1,6)-α-D-glucosyl-(1,4)-α-glucan (EC 2.4.1.18)
   no enzyme is linked to this step in the database
6. n (1,6)-α-D-glucosyl-(1,4)-α-glucan + n H2O => n maltooligosaccharide + n (1,6)-α-D-glucosyl-(1,4)-α-glucan (EC 3.2.1.68)
   enzyme: isoamylase, encoded by Zm00025ab054020, Zm00025ab088410, Zm00025ab168400, Zm00025ab170050, Zm00025ab180630, Zm00025ab187300, Zm00025ab298530, Zm00025ab327830, Zm00025ab337480, Zm00025ab353100, Zm00025ab414570, Zm00025ab431870, Zm00025ab436230
7. n (1,6)-α-D-glucosyl-(1,4)-α-glucan => n amylopectin (location: chloroplast stroma)
   no enzyme is linked to this step in the database
8. ADP-α-D-glucose + n (1→4)-α-D-glucan => ADP + n α-amylose (EC 2.4.1.242)
   enzyme: NDP-glucose--starch glucosyltransferase, encoded by Zm00025ab000040, Zm00025ab019670, Zm00025ab316780, Zm00025ab392480
   follows step 4
9. n α-amylose => n amylopectin (EC 2.4.1.18)
   enzyme: 1,4-alpha-glucan branching enzyme, encoded by Zm00025ab040300, Zm00025ab086170, Zm00025ab211670, Zm00025ab222580, Zm00025ab237230, Zm00025ab252500, Zm00025ab283610, Zm00025ab337230, Zm00025ab371590, Zm00025ab411340, Zm00025ab438970
10. n amylopectin + α-amylose => n starch
   no enzyme is linked to this step in the database
   follows step 8, 7

Genes (67): Zm00025ab061000, Zm00025ab104270, Zm00025ab176640, Zm00025ab209600, Zm00025ab327550, Zm00025ab386840, Zm00025ab056560, Zm00025ab165660, Zm00025ab224410, Zm00025ab286010, Zm00025ab317410, Zm00025ab320220, Zm00025ab044740, Zm00025ab057840, Zm00025ab076890, Zm00025ab100720, Zm00025ab124930, Zm00025ab164870, Zm00025ab182990, Zm00025ab193350, Zm00025ab284710, Zm00025ab308110, Zm00025ab314970, Zm00025ab346820, Zm00025ab361570, Zm00025ab071760, Zm00025ab113210, Zm00025ab162010, Zm00025ab199270, Zm00025ab202140, Zm00025ab231290, Zm00025ab252310, Zm00025ab265100, Zm00025ab269040, Zm00025ab290740, Zm00025ab367440, Zm00025ab390090, Zm00025ab429670, Zm00025ab448500, Zm00025ab054020, Zm00025ab088410, Zm00025ab168400, Zm00025ab170050, Zm00025ab180630, Zm00025ab187300, Zm00025ab298530, Zm00025ab327830, Zm00025ab337480, Zm00025ab353100, Zm00025ab414570, Zm00025ab431870, Zm00025ab436230, Zm00025ab000040, Zm00025ab019670, Zm00025ab316780, Zm00025ab392480, Zm00025ab040300, Zm00025ab086170, Zm00025ab211670, Zm00025ab222580, Zm00025ab237230, Zm00025ab252500, Zm00025ab283610, Zm00025ab337230, Zm00025ab371590, Zm00025ab411340, Zm00025ab438970

The pathway described above is: starch biosynthesis

Identifier: PWY-622
Pathway class: Glycogen and Starch Biosynthesis
Part of: superpathway of sucrose and starch metabolism I (non-photosynthetic tissue)
Linked pathways: 3-phospho-D-glycerate -> Calvin-Benson-Bassham cycle; β-D-fructofuranose 6-phosphate -> Calvin-Benson-Bassham cycle; starch -> starch degradation II
Expected taxonomic range: Rhodophyta; Cyanobacteriota; Viridiplantae
Evidence in the reference record: experimental
References: PMID 10929100, 18400487, 23393426, 18815382, 11208806, 21185717, 12239416

Summary (from the reference record of this pathway):
General Background Glycogen and starch, megadalton-sized glucose polymers, are the major reservoir of readily available energy and carbon compounds in most living organisms, ranging from archaea, eubacteria and yeasts, up to higher eukaryotes including plants and animals. Only parasites seem to lack enzymes for the metabolism of these compounds [PMID 12175798]. The linkages between the glucose units in glycogen are comprised of approximately 90% α-1,4 linkages, with the remainder being α-1,6 branch glucosyl linkages. The average chain length is about 12 to 14 glucose units. T he structure of starch in higher plants differs from that of glycogen in animals and bacteria in that amylopectin, a major component of starch, has a highly organized structure designated as tandem-cluster structure, in which the structural unit clusters are tandem-linked to form amylopectin molecules. The tandem-cluster structure of amylopectin is considered to be synthesized by concerted reactions catalyzed by three classes of enzymes, i.e. starch synthase, starch branching enzyme and starch debranching enzyme, each of which is composed of multiple isozymes having different contribution to the cluster structure. In contrast, it is generally accepted that glycogen can be synthesized by a single form of glycogen synthase and glycogen branching enzyme in animals and bacteria. Glycogen and starch synthases are classified in two large and distinct famillies: the mammalian and yeast enzymes utilize UDP-α-D-glucose as the glucosyl group donor (see glycogen biosynthesis), while bacterial and plant enzymes prefer ADP-α-D-glucose (see glycogen biosynthesis I (from ADP-D-Glucose) and starch biosynthesis). It has been reported that cyanobacteria synthesize glycogen while red algae produce floridean-starch with structure that is intermediate between starch and glycogen, and that green algae accumulate amylopectin-like polysaccharides. However, some cyanobacteria have distinct α-polyglucans (which were designated as semi-amylopectin), making them a transition point between glycogen and starch biosynthesis [PMID 15695453]. About This Pathway Starch is an α-glucan. Its counter part in animals is glycogen. There are two types of starch: amylose and amylopectin. Amylose contains up to several thousand α-glucosyl units linked almost exclusively in α(1->4) linkage with very few branches of α(1->6) linkage. Amylose accounts for 30% of starch. Amylopectin, on the other hand is a much more branched molecule and contains up to several million glucosyl residues. Amylopectin accounts for 70% of starch. Starch is synthesized in plastids, including chloroplasts in photosynthetic tissues and amyloplasts in non-photosynthetic tissues such as seeds, roots, and tubers. Starch synthesized in chloroplasts of photosynthetic tissues is degraded to hexoses during the dark period. The derived hexoses are exported to the cytosol and used in sucrose synthesis. But the majority of hexoses derived from starch degradation are converted to triose phosphate which is then transported to the cytosol for sucrose synthesis. Sucrose can be readily transported to non-photosynthetic tissues to support plant growth or for starch synthesis in amyloplasts. The starch biosynthesis pathway depicted here includes both chloroplast and amyloplast pathways. The starting point for chloroplast pathway is fructose-6-phosphate, a product of photosynthetic carbon fixation. The starting point for amyloplast pathway is glucose-1-phosphate, a product of sucrose degradation. Studies from potato, pea, and maize indicate that glucose-6-phosphate, in addition to glucose-1-phosphate, can be imported into the amyloplast and can serve as the starting point for starch biosynthesis [PMID 10929100].
